Pathway: Phenylalanine metabolism - Pseudanabaenococcus habilitatus
KEGG pathway synp00360
Organism: Pseudanabaenococcus habilitatus (Prokaryotes > Bacteria > Cyanobacteriota > Pseudanabaenococcus)
The steps and any description are KEGG's general ones. This genome's genes are matched to them by orthology.
Class: Metabolism > Amino acid metabolism

[Reactions]
Phenylpyruvate <=> L-Phenylalanine. L-Phenylalanine + 2-Oxoglutarate <=> Phenylpyruvate + L-Glutamate (R00694, EC 2.6.1.1, 2.6.1.9). Catalysed by aspartate aminotransferase: Syn7502_01352; histidinol-phosphate aminotransferase: Syn7502_01551.
Phenylpyruvate => 2-Hydroxyphenylacetate. Phenylpyruvate + Oxygen <=> 2-Hydroxyphenylacetate + CO2 (R01372, EC 1.13.11.27). Catalysed by 4-hydroxyphenylpyruvate dioxygenase: Syn7502_00915.
L-Phenylalanine => 2-Phenylacetamide. L-Phenylalanine + Oxygen <=> 2-Phenylacetamide + CO2 (R00698, EC 1.11.1.21). Catalysed by catalase-peroxidase: Syn7502_02990.
